Aromatic amino acid biosynthesis in Legionella micdadei ATCC 33218

Genome GCF_000953635.1 (Gammaproteobacteria); 16 of 23 orthologous groups present.

- AroG2, 3-deoxy-D-arabino-heptulosonate 7-phosphate (DAHP) synthase (COG3200; EC 2.5.1.54): LMI_RS12410 (WP_045100078.1, 443 aa)
  D-erythrose 4-phosphate + phosphoenolpyruvate + H2O = 7-phospho-2-dehydro-3-deoxy-D-arabino-heptonate + phosphate
- AroB, 3-dehydroquinate synthetase (COG0337; EC 4.2.3.4): LMI_RS05500 (WP_045098900.1, 368 aa)
  7-phospho-2-dehydro-3-deoxy-D-arabino-heptonate = 3-dehydroquinate + phosphate
- AroQ, 3-dehydroquinate dehydratase (COG0757; EC 4.2.1.10): LMI_RS03700 (WP_045098588.1, 145 aa)
  3-dehydroquinate = 3-dehydroshikimate + H2O
- AroE, Shikimate 5-dehydrogenase (COG0169; EC 1.1.1.25): LMI_RS00995 (WP_045098139.1, 265 aa)
  shikimate + NADP(+) = 3-dehydroshikimate + NADPH + H(+)
- AroK, Shikimate kinase (COG0703; EC 2.7.1.71): LMI_RS05495 (WP_172838932.1, 173 aa)
  shikimate + ATP = 3-phosphoshikimate + ADP + H(+)
- AroA, 5-enolpyruvylshikimate-3-phosphate synthase (COG0128; EC 2.5.1.19): LMI_RS08420 (WP_045099402.1, 436 aa)
  3-phosphoshikimate + phosphoenolpyruvate = 5-O-(1-carboxyvinyl)-3-phosphoshikimate + phosphate
- AroC, Chorismate synthase (COG0082; EC 4.2.3.5): LMI_RS12160 (WP_045100039.1, 352 aa)
  5-O-(1-carboxyvinyl)-3-phosphoshikimate = chorismate + phosphate
- PheA, Chorismate mutase (COG1605; EC 5.4.99.5): LMI_RS04730 (WP_045098771.1, 358 aa)
  chorismate = prephenate
- PheA2, Prephenate dehydratase (COG0077; EC 4.2.1.51): LMI_RS04730 (WP_045098771.1, 358 aa)
  prephenate + H(+) = 3-phenylpyruvate + CO2 + H2O
- TrpE, Anthranilate/para-aminobenzoate synthases component I (COG0147): LMI_RS06910 (WP_102010583.1, 425 aa), LMI_RS08935 (WP_045100671.1, 715 aa)
- PabA, Anthranilate/para-aminobenzoate synthase component II (glutamine amidotransferase) (COG0512): LMI_RS05720 (WP_045098939.1, 189 aa), LMI_RS08935 (WP_045100671.1, 715 aa)
- TrpD, Anthranilate phosphoribosyltransferase glycosyltransferase domain (COG0547; EC 2.4.2.18): LMI_RS05715 (WP_045098938.1, 341 aa)
  N-(5-phospho-beta-D-ribosyl)anthranilate + diphosphate = 5-phospho-alpha-D-ribose 1-diphosphate + anthranilate
- TrpF, Phosphoribosylanthranilate isomerase (COG0135; EC 5.3.1.24): LMI_RS08615 (WP_045099439.1, 210 aa)
  N-(5-phospho-beta-D-ribosyl)anthranilate = 1-(2-carboxyphenylamino)-1-deoxy-D-ribulose 5-phosphate
- TrpC, Indole-3-glycerol phosphate synthase (COG0134; EC 4.1.1.48): LMI_RS05710 (WP_045098937.1, 256 aa)
  1-(2-carboxyphenylamino)-1-deoxy-D-ribulose 5-phosphate + H(+) = (1S,2R)-1-C-(indol-3-yl)glycerol 3-phosphate + CO2 + H2O
- TrpA, Tryptophan synthase alpha chain (COG0159; EC 4.2.1.20): LMI_RS08605 (WP_045099437.1, 267 aa)
  (1S,2R)-1-C-(indol-3-yl)glycerol 3-phosphate + L-serine = D-glyceraldehyde 3-phosphate + L-tryptophan + H2O
- TrpB, Tryptophan synthase beta chain (COG0133; EC 4.2.1.20): LMI_RS08610 (WP_045099438.1, 399 aa)
  (1S,2R)-1-C-(indol-3-yl)glycerol 3-phosphate + L-serine = D-glyceraldehyde 3-phosphate + L-tryptophan + H2O
Not found in this genome: AroGA (COG2876), AroG1 (COG0722), AroD (COG0710), AroK2 (COG1685), AroH (COG4401), TyrA (COG0287), TrpB2 (COG1350)
